2-deoxy-D-ribose 1-phosphate degradation in Tenacibaculum adriaticum

Class: Carbohydrate degradation. Proteins placed by automatic annotation (unreviewed entries).

Sub-pathway: D-glyceraldehyde 3-phosphate and acetaldehyde from 2-deoxy-alpha-D-ribose 1-phosphate
Step 2 of 2: deoxyribose-phosphate aldolase (EC 4.1.2.4). Genes: deoC (C7447_10476, A0A5S5DND2)
  2-deoxy-D-ribose 5-phosphate = D-glyceraldehyde 3-phosphate + acetaldehyde [RHEA:12821]
